Organism: Bacillus licheniformis DSM 13 = ATCC 14580. Proteins placed by automatic annotation (unreviewed entries).

Sub-pathway: IMP from 5-formamido-1-(5-phospho-D-ribosyl)imidazole-4-carboxamide
Step 1 of 1: IMP cyclohydrolase (EC 3.5.4.10); phosphoribosylaminoimidazolecarboxamide formyltransferase (EC 2.1.2.3). Genes: purH (BL01486, Q65MS4)
  IMP + H2O = 5-formamido-1-(5-phospho-D-ribosyl)imidazole-4-carboxamide [RHEA:18445]
  (6R)-10-formyltetrahydrofolate + 5-amino-1-(5-phospho-beta-D-ribosyl)imidazole-4-carboxamide = 5-formamido-1-(5-phospho-D-ribosyl)imidazole-4-carboxamide + (6S)-5,6,7,8-tetrahydrofolate [RHEA:22192]

Sub-pathway: N(1)-(5-phospho-D-ribosyl)glycinamide from 5-phospho-alpha-D-ribose 1-diphosphate
Step 1 of 2: amidophosphoribosyltransferase (EC 2.4.2.14). Genes: purF (BL01483, Q62Y72)
  5-phospho-beta-D-ribosylamine + L-glutamate + diphosphate = 5-phospho-alpha-D-ribose 1-diphosphate + L-glutamine + H2O [RHEA:14905]
Step 2 of 2: phosphoribosylamine--glycine ligase (EC 6.3.4.13). Genes: purD (BL01487, Q65MS3)
  5-phospho-beta-D-ribosylamine + glycine + ATP = N(1)-(5-phospho-beta-D-ribosyl)glycinamide + ADP + phosphate + H(+) [RHEA:17453]

Sub-pathway: N(2)-formyl-N(1)-(5-phospho-D-ribosyl)glycinamide from N(1)-(5-phospho-D-ribosyl)glycinamide (10-formyl THF route)
Step 1 of 1: phosphoribosylglycinamide formyltransferase 1 (EC 2.1.2.2). Genes: purN (BL01485, Q65MS5)
  N(1)-(5-phospho-beta-D-ribosyl)glycinamide + (6R)-10-formyltetrahydrofolate = N(2)-formyl-N(1)-(5-phospho-beta-D-ribosyl)glycinamide + (6S)-5,6,7,8-tetrahydrofolate + H(+) [RHEA:15053]

Sub-pathway: 5-amino-1-(5-phospho-D-ribosyl)imidazole from N(2)-formyl-N(1)-(5-phospho-D-ribosyl)glycinamide
Step 1 of 2: phosphoribosylformylglycinamidine synthase (EC 6.3.5.3). Genes: purS (BL01480, Q65MT0)
  N(2)-formyl-N(1)-(5-phospho-beta-D-ribosyl)glycinamide + L-glutamine + ATP + H2O = 2-formamido-N(1)-(5-O-phospho-beta-D-ribosyl)acetamidine + L-glutamate + ADP + phosphate + H(+) [RHEA:17129]

Sub-pathway: 5-amino-1-(5-phospho-D-ribosyl)imidazole-4-carboxylate from 5-amino-1-(5-phospho-D-ribosyl)imidazole (N5-CAIR route)
Step 1 of 2: 5-(carboxyamino)imidazole ribonucleotide synthase (EC 6.3.4.18). Genes: purK (BL01477, M1E1G8)
  5-amino-1-(5-phospho-beta-D-ribosyl)imidazole + hydrogencarbonate + ATP = 5-carboxyamino-1-(5-phospho-D-ribosyl)imidazole + ADP + phosphate + 2 H(+) [RHEA:19317]
Step 2 of 2: 5-(carboxyamino)imidazole ribonucleotide mutase (EC 5.4.99.18). Genes: purE (BL01476, Q65MT4)
  5-carboxyamino-1-(5-phospho-D-ribosyl)imidazole + H(+) = 5-amino-1-(5-phospho-D-ribosyl)imidazole-4-carboxylate [RHEA:13193]

Sub-pathway: 5-amino-1-(5-phospho-D-ribosyl)imidazole-4-carboxamide from 5-amino-1-(5-phospho-D-ribosyl)imidazole-4-carboxylate
Step 1 of 2: phosphoribosylaminoimidazolesuccinocarboxamide synthase (EC 6.3.2.6). Genes: purC (BL01479, Q65MT1)
  5-amino-1-(5-phospho-D-ribosyl)imidazole-4-carboxylate + L-aspartate + ATP = (2S)-2-[5-amino-1-(5-phospho-beta-D-ribosyl)imidazole-4-carboxamido]succinate + ADP + phosphate + 2 H(+) [RHEA:22628]
Step 2 of 2: adenylosuccinate lyase (EC 4.3.2.2). Genes: purB (BL01478, Q65MT2)
  (2S)-2-[5-amino-1-(5-phospho-beta-D-ribosyl)imidazole-4-carboxamido]succinate = 5-amino-1-(5-phospho-beta-D-ribosyl)imidazole-4-carboxamide + fumarate [RHEA:23920]
  N(6)-(1,2-dicarboxyethyl)-AMP = fumarate + AMP [RHEA:16853]

Sub-pathway: formate from 10-formyl-5,6,7,8-tetrahydrofolate
Step 1 of 1: formyltetrahydrofolate deformylase (EC 3.5.1.10). Genes: purU (BL03753, Q65KU9)
  (6R)-10-formyltetrahydrofolate + H2O = (6S)-5,6,7,8-tetrahydrofolate + formate + H(+) [RHEA:19833]

Pathway: IMP biosynthesis via de novo pathway (purine metabolism) in Bacillus licheniformis DSM 13 = ATCC 14580.
